CTP biosynthesis via de novo pathway in Larkinella terrae

Class: Pyrimidine metabolism. Proteins placed by automatic annotation (unreviewed entries).

Sub-pathway: UDP from UMP (UMPK route)
Step 1 of 1: UMP kinase (EC 2.7.4.22). Genes: pyrH (GJJ30_09825, A0A7K0EIK5)
  UMP + ATP = UDP + ADP [RHEA:24400]

Sub-pathway: CTP from UDP
Step 2 of 2: CTP synthase (glutamine hydrolyzing) (EC 6.3.4.2). Genes: pyrG (GJJ30_21885, A0A7K0EQ76)
  UTP + L-glutamine + ATP + H2O = CTP + L-glutamate + ADP + phosphate + 2 H(+) [RHEA:26426]
  L-glutamine + H2O = L-glutamate + NH4(+) [RHEA:15889]
  UTP + NH4(+) + ATP = CTP + ADP + phosphate + 2 H(+) [RHEA:16597]
